3-deoxy-D-manno-octulosonate biosynthesis in Mitsuokella jalaludinii

Class: Carbohydrate biosynthesis. Proteins placed by automatic annotation (unreviewed entries).

Sub-pathway: 3-deoxy-D-manno-octulosonate from D-ribulose 5-phosphate
Step 2 of 3: 3-deoxy-8-phosphooctulonate synthase (EC 2.5.1.55). Genes: kdsA (ERS852385_01074, A0A173YWY0)
  D-arabinose 5-phosphate + phosphoenolpyruvate + H2O = 3-deoxy-alpha-D-manno-2-octulosonate-8-phosphate + phosphate [RHEA:14053]
